Organism: Halobellus salinus. Proteins placed by automatic annotation (unreviewed entries).

Other members. Genes: GCM10008995_01020 (A0A830EB70)

Pathway: L-cysteine biosynthesis (amino-acid biosynthesis) in Halobellus salinus.
